Organism: Citrobacter youngae ATCC 29220
Category: Metabolite Pathway / Metabolic
Propagated by homology from SMP0000810

## Summary
L-alanine is an essential component of proteins and peptidoglycan. The latter also contains about three molecules of D-alanine for every L-alanine. Only about 10 percent of the total alanine synthesized flows into peptidoglycan.There are at least 3 ways to begin the biosynthesis of alanine. The first method for alanine biosynthesis begins with L-cysteine produced from L-cysteine biosynthesis pathway. L-cysteine reacts with an [L-cysteine desulfurase] L-cysteine persulfide through a cysteine desulfurase resulting in a release of [L-cysteine desulfurase] l-cysteine persulfide and L-alanine. The second method starts with pyruvic acid reacting with L-glutamic acid through a glutamate-pyruvate aminotransferase resulting in a oxoglutaric acid and L-alanine. The third method starts with L-glutamic acid interacting with Alpha-ketoisovaleric acid through a valine transaminase resulting in an oxoglutaric acid and L-valine. L-valine reacts with pyruvic acid through a valine-pyruvate aminotransferase resulting Alpha-ketoisovaleric acid and L-alanine. This first step of the pathway, which can be catalyzed by either of two racemases (biosynthetic or catabolic), also serves an essential role in biosynthesis because its product, D-alanine, is an essential component of cell wall peptidoglycan (murein). D-alanine is metabolized by an ATP driven D-alanine ligase A and B resulting in D-alanyl-D-alanine. This product is incorporated into the peptidoglycan biosynthesis. L-alanine is metabolized with alanine racemase, either catabolic or metabolic resulting in a D-alanine. This compound reacts with water and a quinone through a D-amino acid dehydrogenase resulting in Pyruvic acid, hydroquinone and ammonium, thus entering the central metabolism and thereby can serve as a total source of carbon and energy. The role of the dadX racemase is degradative and dadX racemase can be induced by alanine and is subject to catabolite repression.

## Proteins
D-alanine--D-alanine ligase; Aminotransferase; Aminodeoxychorismate lyase; Protein FixC; Cysteine desulfurase; Pyruvate dehydrogenase

## Genes in the diagram
CIT292_08238, CIT292_07636, pabC, CIT292_07406, csdA, alr

## Compounds and other labels in the diagram
Adenosine diphosphate; Adenosine triphosphate; Ammonium; an [L-cysteine desulfurase] L-cysteine persulfide; D-Alanine; D-Alanyl-D-alanine; Hydroquinone; L-Alanine; L-Cysteine;  L-Glutamate; L-Glutamic acid; L-Valine; Oxoglutaric acid; Phosphate; Pyruvic acid; quinol; Quinone; Water; α-Ketoisovaleric acid

## Reactions among these elements
1. L-Cysteine + an [L-cysteine desulfurase] L-cysteine persulfide => an [L-cysteine desulfurase] L-cysteine persulfide + L-Alanine; catalyst: cysteine desulfurase

Pathway: L-Alanine Metabolism (SMP0496300)